Clusters of the STRING functional association network
Organism: Panicum hallii var. hallii
Each line gives the genes, then the name.

GQ55_9G375000, GQ55_9G397700, GQ55_9G554700, GQ55_6G220700, GQ55_2G274500, GQ55_1G091100, GQ55_1G269400 -> Homeobox associated leucin zipper
GQ55_9G018900, GQ55_4G336500, GQ55_4G359200, GQ55_2G242700, GQ55_1G385700 -> Homeobox-leucine zipper protein, class I, plant, and RNA polymerase II CTD heptapeptide repeat kinase activity
GQ55_6G295000, GQ55_5G034000, GQ55_3G484600, GQ55_2G262800, GQ55_2G262600 -> Periplasmic binding protein, and Neprosin activation peptide
GQ55_5G129000, GQ55_5G129200, GQ55_5G165500, GQ55_3G215900, GQ55_2G378200 -> LysM domain receptor kinase CERK1/LYK3-like, and Xenobiotic transmembrane transporter activity
GQ55_9G211100, GQ55_9G212700, GQ55_9G378400, GQ55_7G203500, GQ55_7G214600, GQ55_7G226000, GQ55_7G226100, GQ55_6G006300, GQ55_6G204400, GQ55_5G424500, GQ55_5G491000, GQ55_4G118700, GQ55_4G335300, GQ55_3G125400, GQ55_3G316000, GQ55_2G381300, GQ55_2G464200, GQ55_1G298600, GQ55_1G307800, GQ55_1G369400 -> Mixed, incl. UDP-xylose transmembrane transport, and Protein ENHANCED DISEASE RESISTANCE 2-like
GQ55_9G212700, GQ55_9G378400, GQ55_7G203500, GQ55_7G226000, GQ55_7G226100, GQ55_6G006300, GQ55_6G204400, GQ55_5G424500, GQ55_5G491000, GQ55_4G118700, GQ55_4G335300, GQ55_3G125400, GQ55_3G316000, GQ55_2G464200, GQ55_1G369400 -> Triose-phosphate Transporter family, and Protein ENHANCED DISEASE RESISTANCE 2-like
GQ55_9G212700, GQ55_9G378400, GQ55_7G226000, GQ55_7G226100, GQ55_6G006300, GQ55_6G204400, GQ55_5G491000, GQ55_4G335300, GQ55_3G125400, GQ55_2G464200 -> Protein ENHANCED DISEASE RESISTANCE 2-like, and Glycosyl transferase CAP10 domain
GQ55_9G378400, GQ55_7G226000, GQ55_6G204400, GQ55_5G491000, GQ55_4G335300 -> Protein ENHANCED DISEASE RESISTANCE 2-like, and Glycosyl transferase CAP10 domain
GQ55_7G203500, GQ55_5G424500, GQ55_4G118700, GQ55_3G316000, GQ55_1G369400 -> UDP-galactose transmembrane transport, and UDP-xylose transmembrane transport
GQ55_9G211100, GQ55_7G214600, GQ55_2G381300, GQ55_1G298600, GQ55_1G307800 -> UDP-xylose transmembrane transport, and Aldonate transmembrane transport
GQ55_9G090000, GQ55_9G127800, GQ55_9G130200, GQ55_9G144500, GQ55_9G178900, GQ55_9G412400, GQ55_9G616700, GQ55_9G622100, GQ55_8G219800, GQ55_7G197100, GQ55_7G201000, GQ55_5G077500, GQ55_5G400000, GQ55_4G066700, GQ55_4G120700, GQ55_4G141100, GQ55_2G006800, GQ55_2G117200, GQ55_2G334100, GQ55_2G370000, GQ55_1G151400, GQ55_1G293500 -> Mixed, incl. Magnesium transporter MRS2-like, and LETM1-like, ribosome-binding domain
GQ55_9G130200, GQ55_9G178900, GQ55_9G412400, GQ55_9G616700, GQ55_9G622100, GQ55_7G197100, GQ55_7G201000, GQ55_5G077500, GQ55_4G066700, GQ55_2G117200, GQ55_1G293500 -> Magnesium transporter MRS2-like, and LETM1-like, ribosome-binding domain
GQ55_9G130200, GQ55_9G178900, GQ55_9G412400, GQ55_9G622100, GQ55_2G117200 -> Magnesium transporter MRS2-like, and Plant non-specific lipid-transfer protein/Par allergen
GQ55_9G090000, GQ55_9G127800, GQ55_9G144500, GQ55_8G219800, GQ55_5G400000, GQ55_4G120700, GQ55_4G141100, GQ55_2G006800, GQ55_2G334100, GQ55_2G370000 -> Mixed, incl. Protein SWEETIE, and Transmembrane protein 135
GQ55_9G144500, GQ55_5G400000, GQ55_4G141100, GQ55_2G006800, GQ55_2G334100 -> Mixed, incl. Protein SWEETIE, and Probable inactive purple acid phosphatase 14/16/28/29
GQ55_9G048400, GQ55_9G090300, GQ55_9G123700, GQ55_9G123600, GQ55_9G221800, GQ55_9G300700, GQ55_9G395300, GQ55_9G488700, GQ55_9G513800, GQ55_9G550900, GQ55_9G580700, GQ55_8G005900, GQ55_8G031200, GQ55_8G201800, GQ55_8G238800, GQ55_7G030800, GQ55_6G023500, GQ55_6G166500, GQ55_6G169400, GQ55_5G078100, GQ55_5G078300, GQ55_5G092300, GQ55_5G108300, GQ55_5G138600, GQ55_5G159800, GQ55_5G247000, GQ55_5G379600, GQ55_4G099300, GQ55_3G121100, GQ55_3G121900, GQ55_3G138800, GQ55_3G194600, GQ55_3G233000, GQ55_3G245800, GQ55_3G256200, GQ55_3G256500, GQ55_3G407700, GQ55_3G488100, GQ55_2G171600, GQ55_2G414300, GQ55_2G421600, GQ55_1G069200, GQ55_1G108800, GQ55_1G263000 -> Mixed, incl. PRA1 family protein, and Yippee domain
GQ55_9G090300, GQ55_9G123700, GQ55_9G123600, GQ55_9G221800, GQ55_9G300700, GQ55_9G395300, GQ55_9G488700, GQ55_9G513800, GQ55_9G550900, GQ55_9G580700, GQ55_8G005900, GQ55_8G031200, GQ55_8G201800, GQ55_8G238800, GQ55_7G030800, GQ55_6G023500, GQ55_6G166500, GQ55_6G169400, GQ55_5G078300, GQ55_5G108300, GQ55_5G138600, GQ55_5G159800, GQ55_5G247000, GQ55_5G379600, GQ55_4G099300, GQ55_3G121100, GQ55_3G121900, GQ55_3G138800, GQ55_3G233000, GQ55_3G245800, GQ55_3G256200, GQ55_3G407700, GQ55_3G488100, GQ55_2G414300, GQ55_1G069200, GQ55_1G263000 -> Mixed, incl. PRA1 family protein, and Yippee domain
GQ55_9G090300, GQ55_9G123700, GQ55_9G123600, GQ55_9G221800, GQ55_9G300700, GQ55_9G395300, GQ55_9G550900, GQ55_9G580700, GQ55_8G201800, GQ55_8G238800, GQ55_6G023500, GQ55_6G169400, GQ55_5G138600, GQ55_5G159800, GQ55_4G099300, GQ55_3G121900, GQ55_3G138800, GQ55_3G407700, GQ55_3G488100, GQ55_2G414300, GQ55_1G263000 -> Yippee domain, and CTLH/CRA C-terminal to LisH motif domain
GQ55_9G123700, GQ55_9G123600, GQ55_9G221800, GQ55_9G300700, GQ55_9G395300, GQ55_9G550900, GQ55_9G580700, GQ55_8G238800, GQ55_6G023500, GQ55_5G138600, GQ55_4G099300, GQ55_3G121900, GQ55_3G407700, GQ55_3G488100, GQ55_2G414300, GQ55_1G263000 -> CTLH/CRA C-terminal to LisH motif domain, and Yippee domain
GQ55_9G123700, GQ55_9G221800, GQ55_9G300700, GQ55_9G550900, GQ55_8G238800, GQ55_6G023500, GQ55_5G138600, GQ55_4G099300, GQ55_3G121900, GQ55_3G488100, GQ55_1G263000 -> CTLH/CRA C-terminal to LisH motif domain, and Yippee domain
GQ55_9G550900, GQ55_8G238800, GQ55_6G023500, GQ55_4G099300, GQ55_3G121900, GQ55_1G263000 -> CRA domain, and GID complex
GQ55_9G488700, GQ55_9G513800, GQ55_8G005900, GQ55_8G031200, GQ55_7G030800, GQ55_6G166500, GQ55_5G078300, GQ55_5G108300, GQ55_5G247000, GQ55_5G379600, GQ55_3G121100, GQ55_3G233000, GQ55_3G245800, GQ55_3G256200, GQ55_1G069200 -> Yip1 domain, and PRA1 family protein
GQ55_9G488700, GQ55_9G513800, GQ55_8G005900, GQ55_7G030800, GQ55_1G069200 -> Yif1 family, and Protein Yip1/4-like
GQ55_8G031200, GQ55_5G078300, GQ55_5G247000, GQ55_5G379600, GQ55_3G121100, GQ55_3G245800, GQ55_3G256200 -> Yip1 domain, and Golgi apparatus membrane protein TVP23-like
GQ55_9G048400, GQ55_5G092300, GQ55_3G194600, GQ55_2G171600, GQ55_1G108800 -> Protein of unknown function (DUF502), and PRA1 family protein
GQ55_9G074300, GQ55_9G075100, GQ55_9G084100, GQ55_9G394000, GQ55_9G423700, GQ55_9G610500, GQ55_9G612800, GQ55_9G640100, GQ55_8G070000, GQ55_7G080800, GQ55_7G252700, GQ55_7G322300, GQ55_6G015400, GQ55_6G152000, GQ55_6G177100, GQ55_6G186600, GQ55_6G186500, GQ55_6G240000, GQ55_5G004200, GQ55_5G222500, GQ55_5G334900, GQ55_4G346200, GQ55_3G123500, GQ55_3G132900, GQ55_3G139200, GQ55_3G162800, GQ55_3G252200, GQ55_3G454800, GQ55_3G462200, GQ55_3G462400, GQ55_3G462300, GQ55_3G462500, GQ55_3G484500, GQ55_2G008300, GQ55_2G199500, GQ55_2G233600, GQ55_2G293000, GQ55_2G293100, GQ55_2G369600, GQ55_2G481300, GQ55_1G006300, GQ55_1G358900, GQ55_1G392600, GQ55_1G441300 -> Mixed, incl. Kinesins, and Protein kinase CK2 complex
GQ55_9G118900, GQ55_9G403200, GQ55_9G403400, GQ55_9G403700, GQ55_9G462200, GQ55_8G192300, GQ55_7G266000, GQ55_5G066400, GQ55_2G102100, GQ55_2G109200, GQ55_2G261500, GQ55_2G261700, GQ55_2G356300, GQ55_2G417900, GQ55_2G446600, GQ55_2G458000, GQ55_1G349000, GQ55_1G360100, GQ55_1G381800 -> SNARE associated Golgi protein, and seryl-tRNA aminoacylation
GQ55_9G118900, GQ55_9G403200, GQ55_9G403400, GQ55_9G403700, GQ55_9G462200, GQ55_8G192300, GQ55_7G266000, GQ55_5G066400, GQ55_2G102100, GQ55_2G417900, GQ55_2G446600, GQ55_2G458000, GQ55_1G349000, GQ55_1G360100 -> SNARE associated Golgi protein, and seryl-tRNA aminoacylation
GQ55_9G118900, GQ55_9G403200, GQ55_9G403400, GQ55_9G403700, GQ55_9G462200, GQ55_7G266000, GQ55_5G066400 -> seryl-tRNA aminoacylation, and Transmembrane protein 41A/B
GQ55_9G084100, GQ55_9G423700, GQ55_9G640100, GQ55_7G252700, GQ55_7G322300, GQ55_6G152000, GQ55_6G177100, GQ55_6G186600, GQ55_6G186500, GQ55_5G004200, GQ55_5G222500, GQ55_3G123500, GQ55_3G139200, GQ55_3G162800, GQ55_3G252200, GQ55_3G462200, GQ55_3G462400, GQ55_3G462300, GQ55_3G462500, GQ55_3G484500, GQ55_2G199500, GQ55_2G233600, GQ55_2G293000, GQ55_2G293100 -> Mixed, incl. GMC oxidoreductase, and Cellulose synthase
GQ55_2G109200, GQ55_2G261500, GQ55_2G261700, GQ55_2G356300, GQ55_1G381800 -> Mixed, incl. SNARE associated Golgi protein, and Negative regulation of programmed cell death
GQ55_9G059600, GQ55_9G115000, GQ55_9G418600, GQ55_9G426500, GQ55_9G447300, GQ55_9G480300, GQ55_9G576400, GQ55_9G634400, GQ55_9G652000, GQ55_8G018700, GQ55_8G018400, GQ55_8G018600, GQ55_7G234800, GQ55_7G267300, GQ55_6G031000, GQ55_6G260300, GQ55_5G094900, GQ55_5G514000, GQ55_5G528900, GQ55_4G067800, GQ55_4G111500, GQ55_4G330200, GQ55_4G366800, GQ55_4G364500, GQ55_3G209000, GQ55_2G015200, GQ55_2G399900, GQ55_2G460900, GQ55_1G251200, GQ55_1G324700, GQ55_1G324800, GQ55_1G350100, GQ55_1G416200 -> Mixed, incl. PPPDE peptidase domain, and deNEDDylase activity
GQ55_9G418600, GQ55_9G426500, GQ55_9G576400, GQ55_9G634400, GQ55_9G652000, GQ55_8G018700, GQ55_8G018400, GQ55_8G018600, GQ55_7G234800, GQ55_7G267300, GQ55_6G031000, GQ55_6G260300, GQ55_5G094900, GQ55_5G514000, GQ55_5G528900, GQ55_4G067800, GQ55_4G111500, GQ55_4G330200, GQ55_4G366800, GQ55_4G364500, GQ55_3G209000, GQ55_2G015200, GQ55_2G460900, GQ55_1G324700, GQ55_1G324800, GQ55_1G350100, GQ55_1G416200 -> Mixed, incl. PPPDE peptidase domain, and deNEDDylase activity
GQ55_9G418600, GQ55_9G426500, GQ55_9G576400, GQ55_9G634400, GQ55_9G652000, GQ55_8G018700, GQ55_8G018400, GQ55_8G018600, GQ55_7G234800, GQ55_7G267300, GQ55_6G031000, GQ55_6G260300, GQ55_5G094900, GQ55_5G514000, GQ55_5G528900, GQ55_4G111500, GQ55_4G366800, GQ55_4G364500, GQ55_1G324800, GQ55_1G350100, GQ55_1G416200 -> PPPDE peptidase domain, and deNEDDylase activity
GQ55_9G418600, GQ55_9G634400, GQ55_9G652000, GQ55_7G267300, GQ55_6G031000, GQ55_5G514000, GQ55_5G528900, GQ55_4G366800, GQ55_4G364500, GQ55_1G324800, GQ55_1G350100 -> Mixed, incl. PPPDE peptidase domain, and Negative regulation of plant-type hypersensitive response
GQ55_9G423700, GQ55_9G640100, GQ55_7G252700, GQ55_6G152000, GQ55_6G177100, GQ55_6G186600, GQ55_6G186500, GQ55_5G004200, GQ55_3G123500, GQ55_3G139200, GQ55_3G252200, GQ55_3G462200, GQ55_3G462400, GQ55_3G462300, GQ55_3G462500, GQ55_3G484500, GQ55_2G233600, GQ55_2G293000, GQ55_2G293100 -> Mixed, incl. GMC oxidoreductase, and Cellulose synthase
GQ55_9G418600, GQ55_9G634400, GQ55_9G652000, GQ55_7G267300, GQ55_4G366800, GQ55_1G350100 -> PPPDE peptidase domain, and Negative regulation of plant-type hypersensitive response
GQ55_9G423700, GQ55_9G640100, GQ55_7G252700, GQ55_6G152000, GQ55_6G186500, GQ55_5G004200, GQ55_3G123500, GQ55_3G139200, GQ55_3G252200, GQ55_3G462200, GQ55_3G462300, GQ55_3G462500, GQ55_3G484500, GQ55_2G293000 -> Mixed, incl. GMC oxidoreductase, and Cellulose synthase
GQ55_9G426500, GQ55_9G576400, GQ55_8G018700, GQ55_8G018400, GQ55_6G260300 -> NEDD8-specific protease 1/2-like, and PPPDE peptidase domain
GQ55_9G423700, GQ55_6G152000, GQ55_6G186500, GQ55_3G123500, GQ55_3G252200, GQ55_3G462200 -> Mixed, incl. Tetratricopeptide repeat, and RING/Ubox like zinc-binding domain
